Protoporphyrin-IX biosynthesis in Paenibacillus nanensis

Class: Porphyrin-containing compound metabolism. Proteins placed by automatic annotation (unreviewed entries).

Sub-pathway: 5-aminolevulinate from L-glutamyl-tRNA(Glu)
Step 1 of 2: glutamyl-tRNA reductase (EC 1.2.1.70). Genes: hemA (D3P08_19805, A0A3A1UPP2)
  (S)-4-amino-5-oxopentanoate + tRNA(Glu) + NADP(+) = L-glutamyl-tRNA(Glu) + NADPH + H(+) [RHEA:12344]
Step 2 of 2: glutamate-1-semialdehyde 2,1-aminomutase (EC 5.4.3.8). Genes: hemL (D3P08_19835, A0A3A1UW38), hemL (D3P08_02620, A0A3A1VSI6)
  (S)-4-amino-5-oxopentanoate = 5-aminolevulinate [RHEA:14265]

Sub-pathway: coproporphyrinogen-III from 5-aminolevulinate
Step 1 of 4: porphobilinogen synthase (EC 4.2.1.24). Genes: D3P08_19830 (A0A3A1UTN1)
  2 5-aminolevulinate = porphobilinogen + 2 H2O + H(+) [RHEA:24064]
Step 4 of 4: uroporphyrinogen decarboxylase (EC 4.1.1.37). Genes: hemE (D3P08_07285, A0A3A1UZX2)
  uroporphyrinogen III + 4 H(+) = coproporphyrinogen III + 4 CO2 [RHEA:19865]
